Organism: Acinetobacter wuhouensis. Proteins placed by automatic annotation (unreviewed entries).

Sub-pathway: L-leucine from 3-methyl-2-oxobutanoate
Step 1 of 4: 2-isopropylmalate synthase (EC 2.3.3.13). Genes: leuA (EXU28_05840, A0A3G2SZV4)
  3-methyl-2-oxobutanoate + acetyl-CoA + H2O = (2S)-2-isopropylmalate + CoA + H(+) [RHEA:21524]
Step 2 of 4: 3-isopropylmalate dehydratase (EC 4.2.1.33). Genes: leuD (EXU28_01400, A0A4Q7AJT8), leuC (EXU28_01405, A0A4Q7AKN1)
  (2R,3S)-3-isopropylmalate = (2S)-2-isopropylmalate [RHEA:32287]
Step 3 of 4: 3-isopropylmalate dehydrogenase (EC 1.1.1.85). Genes: leuB (EXU28_01390, A0A4Q7AMP1)
  (2R,3S)-3-isopropylmalate + NAD(+) = 4-methyl-2-oxopentanoate + CO2 + NADH [RHEA:32271]
Step 4 of 4: branched-chain-amino-acid transaminase (EC 2.6.1.42). Genes: ilvE (EXU28_06150, A0A385C1U4)
  L-isoleucine + 2-oxoglutarate = (S)-3-methyl-2-oxopentanoate + L-glutamate [RHEA:24801]
  L-valine + 2-oxoglutarate = 3-methyl-2-oxobutanoate + L-glutamate [RHEA:24813]
  L-leucine + 2-oxoglutarate = 4-methyl-2-oxopentanoate + L-glutamate [RHEA:18321]

Pathway: L-leucine biosynthesis (amino-acid biosynthesis) in Acinetobacter wuhouensis.
